Minicystis-rosea (paromita98/RECONSTRUCTION-OF-GENOME-SCALE-METABOLIC-MODEL): 2,4-dinitrotoluene degradation
Organism: Minicystis rosea
3 reactions and 3 genes.

- NAD + CoA + 3-Oxo-2-methylpropanoate -> CO2 + NADH + Propionyl-CoA in the cytosol. 2-Methyl-3-oxopropanoate:NAD+ oxidoreductase (CoA-propanoylating) (EC 1.2.1.27), encoded by NZ_CP016211_1_14442815_14441388 or NZ_CP016211_1_15299171_15297720 or NZ_CP016211_1_3995247_3993802. KEGG R00922; MetaNetX MNXR101662.
- H2O + NAD + CoA + 3-Oxo-2-methylpropanoate -> H+ + NADH + H2CO3 + Propionyl-CoA in the cytosol. 3-Oxopropanoate:NAD+ oxidoreductase (decarboxylating, CoA-acetylating) (EC 1.2.1.27), encoded by NZ_CP016211_1_14442815_14441388 or NZ_CP016211_1_15299171_15297720 or NZ_CP016211_1_3995247_3993802.
- NAD + CoA + (2S)-2-methyl-3-oxopropanoate -> CO2 + NADH + Propionyl-CoA in the cytosol. (S)-Methylmalonate semialdehyde:NAD+ oxidoreductase (CoA-propanoylating) (EC 1.2.1.27), encoded by NZ_CP016211_1_14442815_14441388 or NZ_CP016211_1_15299171_15297720 or NZ_CP016211_1_3995247_3993802.

Genes: NZ_CP016211_1_14442815_14441388, NZ_CP016211_1_15299171_15297720, NZ_CP016211_1_3995247_3993802